[NiFe] hydrogenase maturation in Fervidicoccus fontis Kam940

Class: Protein modification. Proteins placed by automatic annotation (unreviewed entries).

Member. Genes: FFONT_1012 (I0A1Z3)
  C-terminal L-cysteinyl-[HypE protein] + carbamoyl phosphate + ATP + H2O = C-terminal S-carboxamide-L-cysteinyl-[HypE protein] + AMP + phosphate + diphosphate + H(+) [RHEA:55636]
